One subsystem of AGORA2 Bacteroides uniformis ERR2230106, a genome-scale metabolic model of Bacteroides uniformis ERR2230106, version 2.01: 6 reactions and 31 genes.

reaction | equation | compartment | EC | gene rule | PMID
b-galactosidase | H2O + Lactose -> D-Galactose + D-glucose | cytosol | 3.2.1.23 | ERR2230106.contigs.RAST.CDS.3809 or ERR2230106.contigs.RAST.CDS.871 or ERR2230106.contigs.RAST.CDS.3947 or ERR2230106.contigs.RAST.CDS.3870 or ERR2230106.contigs.RAST.CDS.1070 or ERR2230106.contigs.RAST.CDS.872 or ERR2230106.contigs.RAST.CDS.1178 or ERR2230106.contigs.RAST.CDS.2636 or ERR2230106.contigs.RAST.CDS.980 or ERR2230106.contigs.RAST.CDS.4011 or ERR2230106.contigs.RAST.CDS.3862 or ERR2230106.contigs.RAST.CDS.1448 or ERR2230106.contigs.RAST.CDS.117 or ERR2230106.contigs.RAST.CDS.3337 or ERR2230106.contigs.RAST.CDS.3628 or ERR2230106.contigs.RAST.CDS.2202 or ERR2230106.contigs.RAST.CDS.2940 or ERR2230106.contigs.RAST.CDS.3593 or ERR2230106.contigs.RAST.CDS.870 or ERR2230106.contigs.RAST.CDS.3594 or ERR2230106.contigs.RAST.CDS.977 or ERR2230106.contigs.RAST.CDS.3869 or ERR2230106.contigs.RAST.CDS.3944 or ERR2230106.contigs.RAST.CDS.3871 | -
Galactokinase | ATP + D-Galactose -> ADP + D-galactopyranose 1-phosphate + H+ | cytosol | 2.7.1.6 | ERR2230106.contigs.RAST.CDS.1680 | -
UDPglucose-Hexose-1-Phosphate Uridylyltransferase | D-galactopyranose 1-phosphate + UDPglucose <-> D-Glucose 1-phosphate + UDP-D-galactose(2-) | cytosol | 2.7.7.12 | - | -
UTP-Glucose-1-Phosphate Uridylyltransferase | D-Glucose 1-phosphate + H+ + UTP <-> Diphosphate + UDPglucose | cytosol | 2.7.7.9 | - | -
UDPglucose 4-Epimerase | UDPglucose <-> UDP-D-galactose(2-) | cytosol | 5.1.3.2 | ERR2230106.contigs.RAST.CDS.2207 or ERR2230106.contigs.RAST.CDS.2338 or ERR2230106.contigs.RAST.CDS.2110 or ERR2230106.contigs.RAST.CDS.8 or ERR2230106.contigs.RAST.CDS.1332 or ERR2230106.contigs.RAST.CDS.1844 | -
Tagatose-bisphosphate aldolase | D-Tagatose 1,6-biphosphate <-> Dihydroxyacetone phosphate + Glyceraldehyde 3-phosphate | cytosol | 4.1.2.40 | - | -

Genes: ERR2230106.contigs.RAST.CDS.1680, ERR2230106.contigs.RAST.CDS.3809, ERR2230106.contigs.RAST.CDS.871, ERR2230106.contigs.RAST.CDS.3947, ERR2230106.contigs.RAST.CDS.3870, ERR2230106.contigs.RAST.CDS.1070, ERR2230106.contigs.RAST.CDS.872, ERR2230106.contigs.RAST.CDS.1178, ERR2230106.contigs.RAST.CDS.2636, ERR2230106.contigs.RAST.CDS.980, ERR2230106.contigs.RAST.CDS.4011, ERR2230106.contigs.RAST.CDS.3862, ERR2230106.contigs.RAST.CDS.1448, ERR2230106.contigs.RAST.CDS.117, ERR2230106.contigs.RAST.CDS.3337, ERR2230106.contigs.RAST.CDS.3628, ERR2230106.contigs.RAST.CDS.2202, ERR2230106.contigs.RAST.CDS.2940, ERR2230106.contigs.RAST.CDS.3593, ERR2230106.contigs.RAST.CDS.870, ERR2230106.contigs.RAST.CDS.3594, ERR2230106.contigs.RAST.CDS.977, ERR2230106.contigs.RAST.CDS.3869, ERR2230106.contigs.RAST.CDS.3944, ERR2230106.contigs.RAST.CDS.3871, ERR2230106.contigs.RAST.CDS.2207, ERR2230106.contigs.RAST.CDS.2338, ERR2230106.contigs.RAST.CDS.2110, ERR2230106.contigs.RAST.CDS.8, ERR2230106.contigs.RAST.CDS.1332, ERR2230106.contigs.RAST.CDS.1844

Subsystem: Galactose metabolism